Tryptophan biosynthesis

Organism: Capsicum annuum
Source: Plant Reactome R-CAN-1119494; GO: L-tryptophan biosynthetic process (GO:0000162)

Inferred computationally, by protein orthology, from the curated rice pathway; names of forms and residue numbers follow that pathway's proteins.

Part of: Amino acid biosynthesis

Steps in order:

Step 1. indole-3-glycerol-phosphate synthase
1-(o-carboxyphenylamino)-1'-deoxyribulose-5'-phosphate => CO2 + H2O + indole-3-glycerol-phosphate
Takes place in: chloroplast
Catalyst: T459_09425, indole-3-glycerol-phosphate synthase activity (EC 4.1.1.48)
Where:
  1-(o-carboxyphenylamino)-1'-deoxyribulose-5'-phosphate = 1-(2-carboxyphenylamino)-1-deoxy-D-ribulose 5-phosphate
  indole-3-glycerol-phosphate = 1-C-(indol-3-yl)glycerol 3-phosphate
Followed by: step 2

Step 2. Indole-3-glycerol-phosphate lyase
indole-3-glycerol-phosphate => D-glyceraldehyde-3-phosphate + indole
Takes place in: chloroplast
Catalyst: tryptophan synthase, indole-3-glycerol-phosphate lyase activity (EC 4.1.2.8)
Where:
  D-glyceraldehyde-3-phosphate = glyceraldehyde 3-phosphate
  indole = 1H-indole
  tryptophan synthase = complex of LOC107839528, tryptophan synthase beta subunit
  tryptophan synthase beta subunit = any of Homologues of tryptophan synthase beta chain 1 (Os08g0135900), LOC107850964
  Homologues of tryptophan synthase beta chain 1 (Os08g0135900) = any of T459_24704, T459_20801
Followed by: step 3

Step 3. Tryptophan synthase
L-Ser + indole => H2O + L-Trp
Takes place in: chloroplast
Catalyst: tryptophan synthase, tryptophan synthase activity (EC 4.2.1.20)
Where:
  L-Ser = L-serine zwitterion
  L-Trp = L-tryptophan zwitterion

Step 4. Anthranilate synthase
L-Gln + chorismate => L-Glu + PYR + anthranilate
Takes place in: chloroplast
Catalyst: anthranilate synthase, anthranilate synthase activity (EC 4.1.3.27)
Where:
  L-Gln = L-glutamine zwitterion
  chorismate = chorismic acid
  L-Glu = L-glutamate(1-)
  PYR = pyruvate
  anthranilate = anthranilic acid
  anthranilate synthase = complex of LOC107858956, T459_24509
Followed by: step 5

Step 5. Anthranilate phosphoribosyltransferase
PRPP + anthranilate => N-(5'-phosphoribosyl)-anthranilate + PPi
Takes place in: chloroplast
Catalyst: anthranilate phosphoribosyltransferase, anthranilate phosphoribosyltransferase activity (EC 2.4.2.18)
Where:
  PRPP = 5-O-phosphono-alpha-D-ribofuranosyl diphosphate
  N-(5'-phosphoribosyl)-anthranilate = N-(5-phospho-beta-D-ribosyl)anthranilic acid
  anthranilate phosphoribosyltransferase = any of LOC107870736, Homologues of anthranilate phosphoribosyltransferase (Os03g0126000)
  Homologues of anthranilate phosphoribosyltransferase (Os03g0126000) = any of T459_35023, T459_33399

Genes (10): LOC107839528, LOC107850964, LOC107858956, LOC107870736, T459_09425, T459_20801, T459_24509, T459_24704, T459_33399, T459_35023